16bestgem Ectocarpus fasciculatus MALE: formate assimilation into 5,10-methylenetetrahydrofolate
Organism: Ectocarpus fasciculatus
3 reactions and 5 genes.

1. Formate:tetrahydrofolate ligase (ADP-forming) (FORMATETHFLIG-RXN)
   a tetrahydrofolate + ATP + formate → an N10-formyltetrahydrofolate + ADP + phosphate  (cytosol)
   Genes: (E_fasciculatus_M_contig209_6901_1) or (E_fasciculatus_M_contig41_12745_1) or (E_fasciculatus_M_contig5_14064_1) or (E_fasciculatus_M_contig3_9993_1)

2. 5,10-Methenyltetrahydrofolate 5-hydrolase(decyclizing) (METHENYLTHFCYCLOHYDRO-RXN)
   a 5,10-methenyltetrahydrofolate + H2O ⇌ an N10-formyltetrahydrofolate + H+  (cytosol)
   Genes: (E_fasciculatus_M_contig41_12745_1) or (E_fasciculatus_M_contig209_6901_1) or (E_fasciculatus_M_contig5_14064_1) or (E_fasciculatus_M_contig3_9993_1)

3. 5,10-methylenetetrahydrofolate:NADP+ oxidoreductase (METHYLENETHFDEHYDROG-NADP-RXN)
   a 5,10-methylenetetrahydrofolate + NADP+ ⇌ a 5,10-methenyltetrahydrofolate + NADPH  (cytosol)
   Genes: (E_fasciculatus_M_contig41_12745_1) or (E_fasciculatus_M_contig209_6901_1) or (E_fasciculatus_M_contig79_17459_1) or (E_fasciculatus_M_contig5_14064_1) or (E_fasciculatus_M_contig3_9993_1)